MapMan bin: Coenzyme metabolism > FMN/FAD biosynthesis > bifunctional GTP cyclohydrolase II (RibA) and DHBP synthase (RibB)
Species: Magnolia biondii
Database: MapMan bin assignment (PLAZA 5.0)
Identifier: 7.10.3
Parent bin: Coenzyme metabolism > FMN/FAD biosynthesis

Genes assigned to this bin (2):
- MBI02_g10711_MAGBIO
- MBI06_g22314_MAGBIO
